Organism: Cucurbita moschata. Proteins placed by automatic annotation (unreviewed entries).

Sub-pathway: (S)-3-hydroxy-3-methylglutaryl-CoA from 3-isovaleryl-CoA
Step 2 of 3: methylcrotonoyl-CoA carboxylase (EC 6.4.1.4). Genes: LOC111434666 (A0A6J1EIG8)
  3-methylbut-2-enoyl-CoA + hydrogencarbonate + ATP = 3-methyl-(2E)-glutaconyl-CoA + ADP + phosphate + H(+) [RHEA:13589]

Pathway: L-leucine degradation (amino-acid degradation) in Cucurbita moschata.
